A KEGG organism pathway
Organism: Ogataea parapolymorpha (Eukaryotes > Fungi > Ascomycetes > Pichiomycetes)
The steps and any description are KEGG's general ones. This genome's genes are matched to them by orthology.

Interactions and regulation (reference wiring, genes placed by orthology):
- 3',5'-Cyclic AMP activates HPODL_04021 [PKA]/HPODL_04656 [PKA].
- HPODL_01580 [PRKAG] inhibits HPODL_00013 [MTOR]/HPODL_00261 [RAPTOR].
- HPODL_04412 [GPR1] activates HPODL_00707 [KRAS].
- HPODL_04412 [GPR1] indirectly activates HPODL_03332 [SCH9].
- HPODL_00707 [KRAS] activates HPODL_00568 [adenylate cyclase].
- HPODL_00568 [adenylate cyclase] activates 3',5'-Cyclic AMP.
- HPODL_04021 [PKA]/HPODL_04656 [PKA] inhibits HPODL_04619 [RIM15].
- HPODL_03332 [SCH9] inhibits HPODL_04619 [RIM15].
- HPODL_00013 [MTOR] activates HPODL_03332 [SCH9] by phosphorylation.
- HPODL_01677 [PNC1] indirectly activates HPODL_04088 [SIR2] group (HPODL_04088 [SIR2], HPODL_04178 [SIR2], HPODL_00539 [SIR2], HPODL_00091 [SIR2]).

Genes:
- HPODL_00707: GTP-binding protein [K07827]
- HPODL_04021: cAMP-dependent protein kinase type 1 [K04345; EC 2.7.11.11]
- HPODL_04656: cAMP-dependent protein kinase type 2 [K04345; EC 2.7.11.11]
- HPODL_01414: Superoxide dismutase [K04564; EC 1.15.1.1]
- HPODL_03894: superoxide dismutase, Fe-Mn family [K04564; EC 1.15.1.1]
- HPODL_02458: Superoxide dismutase [Mn], mitochondrial [K04564; EC 1.15.1.1]
- HPODL_04626: Peroxisomal catalase [K03781; EC 1.11.1.6]
- HPODL_03429: Autophagy protein 5 [K08339]
- HPODL_01580: 5'-AMP-activated protein kinase subunit gamma [K07200]
- HPODL_00013: Serine/threonine-protein kinase TOR2 [K07203; EC 2.7.11.1]
- HPODL_00261: Subunit of TORC1, a rapamycin-sensitive complex involved in growth control [K07204]
- HPODL_01412: Superoxide dismutase [Cu-Zn] [K04565; EC 1.15.1.1]
- HPODL_02193: Heat shock protein 70 2 [K03283]
- HPODL_02202: Heat shock protein SSB1 [K03283]
- HPODL_02450: Heat shock protein 70 1 [K03283]
- HPODL_01828: Histone deacetylase RPD3 [K06067; EC 3.5.1.98]
- HPODL_04412: putative membrane protein [K12762]
- HPODL_00568: hypothetical protein [K01768; EC 4.6.1.1]
- HPODL_04619: serine/threonine-protein kinase RIM15 [K12767; EC 2.7.11.36]
- HPODL_03332: Serine/threonine-protein kinase SCH9 [K19800; EC 2.7.11.1]
- HPODL_03269: Heat shock protein 78, mitochondrial [K03695]
- HPODL_02027: Heat shock protein [K03695]
- HPODL_01677: nad(+) salvage pathway protein [K01440; EC 3.5.1.19]
- HPODL_04088: NAD-dependent protein deacetylase HST2 [K11121; EC 2.3.1.286]
- HPODL_04178: hst4p [K11121; EC 2.3.1.286]
- HPODL_00539: NAD-dependent histone deacetylase SIR2 [K11121; EC 2.3.1.286]
- HPODL_00091: hypothetical protein [K11121; EC 2.3.1.286]

Compounds on the reference map, across all species:
3',5'-Cyclic AMP; Phosphatidylinositol-3,4,5-trisphosphate

This pathway is Longevity regulating pathway - multiple species - Ogataea parapolymorpha.
KEGG pathway opa04213
Class: Organismal Systems > Aging

Aging is a complex process of accumulation of molecular, cellular, and organ damage, leading to loss of function and increased vulnerability to disease and death. Despite the complexity of aging, recent work has shown that dietary restriction (DR) and genetic down-regulation of nutrient-sensing pathways, namely IIS (insulin/insulin-like growth factor signalling) and TOR (target-of- rapamycin) can substantially increase healthy life span of laboratory model organisms. These nutrient signaling pathways are conserved in various organisms. In worms, flies, and mammals, DR reduces signalling through IIS/TOR pathways, deactivating the PI3K/Akt/TOR intracellular signalling cascade and consequently activating the antiaging FOXO family transcription factor(s). In yeast, the effects of DR on life- span extension are associated with reduced activities of the TOR/Sch9 and Ras/PKA pathways and require the serine-threonine kinase Rim15 and transcription factors Gis1 and Msn2/4. These transcription factors (FOXO, DAF-16, Gis1, and Msn2/4) transactivate genes involved in resistance to oxidative stress, energy metabolism, DNA damage repair, glucose metabolism, autophagy and protection of proteins by chaperones.
